Molybdopterin biosynthesis in Thrips palmi

Class: Cofactor biosynthesis. Proteins placed by automatic annotation (unreviewed entries).

Member: molybdopterin synthase (EC 2.8.1.12). Genes: LOC117644145 (A0A6P8YQR1)
  2 [molybdopterin-synthase sulfur-carrier protein]-C-terminal-Gly-aminoethanethioate + cyclic pyranopterin phosphate + H2O = molybdopterin + 2 [molybdopterin-synthase sulfur-carrier protein]-C-terminal Gly-Gly + 2 H(+) [RHEA:26333]
Member: molybdopterin molybdotransferase (EC 2.10.1.1); molybdopterin adenylyltransferase (EC 2.7.7.75). Genes: LOC117643396 (A0A6P8ZL33)
  adenylyl-molybdopterin + molybdate = Mo-molybdopterin + AMP + H(+) [RHEA:35047]
  molybdopterin + ATP + H(+) = adenylyl-molybdopterin + diphosphate [RHEA:31331]
Member: cyclic pyranopterin monophosphate synthase (EC 4.6.1.17); GTP 3',8-cyclase (EC 4.1.99.22). Genes: LOC117652805 (A0A6P9A773)
  (8S)-3',8-cyclo-7,8-dihydroguanosine 5'-triphosphate = cyclic pyranopterin phosphate + diphosphate [RHEA:49580]
  GTP + AH2 + S-adenosyl-L-methionine = (8S)-3',8-cyclo-7,8-dihydroguanosine 5'-triphosphate + 5'-deoxyadenosine + L-methionine + A + H(+) [RHEA:49576]
